Organism: Arabidopsis lyrata

Inferred computationally, by protein orthology, from the curated rice pathway; names of forms and residue numbers follow that pathway's proteins.

Steps in order:

1. GA53+O2+alpha-ketoglutarate->GA44+CO2+succinate
GA53 + O2 + 2OG -> GA44 + CO2 + SUCCA
Location: cytosol
Catalysed by: gibberellin 20-oxidase, gibberellin 2-beta-dioxygenase activity (EC 1.14.11.13)
Where:
  GA53 = gibberellin A53
  2OG = 2-oxoglutarate(2-)
  GA44 = gibberellin A44
  SUCCA = succinate(2-)
  gibberellin 20-oxidase = any of LOC9305971, Homologues of oxidoreductase (LOC_OS01G09300.1)
  Homologues of oxidoreductase (LOC_OS01G09300.1) = any of fgenesh2_kg.5__1013__AT3G46500.1, scaffold_501542.1, LOC9313557, fgenesh1_pg.C_scaffold_132000003, LOC9327225
Followed by: step 2

2. GA44+alpha-ketoglutarate+O2->GA19+succinate+CO2
GA44 + O2 + 2OG -> GA19 + CO2 + SUCCA
Location: cytosol
Catalysed by: gibberellin 20-oxidase, gibberellin 2-beta-dioxygenase activity (EC 1.14.11.13)
Where:
  GA19 = gibberellin A19
Followed by: step 4, step 3

3. GA19+O2+alpha-ketoglutarate->GA20+CO2+succinate
GA19 + O2 + 2OG -> GA20 + CO2 + SUCCA
Location: cytosol
Where:
  GA20 = gibberellin A20

4. GA19+O2+alpha-ketoglutarate->GA17+succinate+CO2
GA19 + O2 + 2OG -> GA17 + CO2 + SUCCA
Location: cytosol
Catalysed by: gibberellin 20-oxidase, gibberellin 2-beta-dioxygenase activity (EC 1.14.11.13)
Where:
  GA17 = gibberellin A17

Participating genes (6): LOC9305971, LOC9313557, LOC9327225, fgenesh1_pg.C_scaffold_132000003, fgenesh2_kg.5__1013__AT3G46500.1, scaffold_501542.1

These steps make up the pathway: Gibberellin biosynthesis III (early C-13 hydroxylation)
Plant Reactome R-ALY-1119294; GO: gibberellin biosynthetic process (GO:0009686)

Part of: Hormone signaling, transport, and metabolism